Ubiquinone and other terpenoid-quinone biosynthesis - Candidatus Korarchaeum cryptofilum
KEGG pathway kcr00130
Organism: Candidatus Korarchaeum cryptofilum (Prokaryotes > Archaea > Thermoproteota > Korarchaeum)
Genes are placed on KEGG's reference pathway by orthology. The organism may not use every step.
Class: Metabolism > Metabolism of cofactors and vitamins

Ubiquinone (UQ), also called coenzyme Q, and plastoquinone (PQ) are electron carriers in oxidative phosphorylation and photosynthesis, respectively. The quinoid nucleus of ubiquinone is derived from the shikimate pathway; 4-hydroxybenzoate is directly formed from chorismate in bacteria, while it can be formed from either chorismate or tyrosine in yeast. The following biosynthesis of terpenoid moiety involves reactions of prenylation, decarboxylation, and three hydroxylations alternating with three methylations. The order of these reactions are somewhat different between bacteria and yeast. Phylloquinone (vitamin K1), menaquinone (vitamin K2), and tocopherol (vitamin E) are fat-soluble vitamins. Phylloquinone is a compound present in all photosynthetic plants serving as a cofactor for photosystem I-mediated electron transport. Menaquinone is an obligatory component of the electron-transfer pathway in bacteria.

## Reactions
* (1R,6R)-6-Hydroxy-2-succinylcyclohexa-2,4-diene-1-carboxylate => 2-Succinylbenzoate. 2-Succinylbenzoate + H2O <=> (1R,6R)-6-Hydroxy-2-succinylcyclohexa-2,4-diene-1-carboxylate (R04031, EC 4.2.1.113). Catalysed by o-succinylbenzoate synthase: Kcr_0562.
* 4-Hydroxybenzoate + all-trans-Polyprenyl diphosphate => 4-Hydroxy-3-polyprenylbenzoate. all-trans-Polyprenyl diphosphate + 4-Hydroxybenzoate <=> 4-Hydroxy-3-polyprenylbenzoate + Diphosphate (R05000, EC 2.5.1.39). Catalysed by 4-hydroxybenzoate polyprenyltransferase: Kcr_0486.
* 2-Methoxy-6-all-trans-polyprenyl-1,4-benzoquinol => 5-Methoxy-2-methyl-3-(all-trans-polyprenyl)benzene-1,4-diol. S-Adenosyl-L-methionine + 2-Methoxy-6-all-trans-polyprenyl-1,4-benzoquinol <=> S-Adenosyl-L-homocysteine + 5-Methoxy-2-methyl-3-(all-trans-polyprenyl)benzene-1,4-diol (R09737, EC 2.1.1.201). Catalysed by demethylmenaquinone methyltransferase / 2-methoxy-6-polyprenyl-1,4-benzoquinol methylase: Kcr_0794.
* Demethylmenaquinol => Menaquinol. Demethylmenaquinol + S-Adenosyl-L-methionine <=> Menaquinol + S-Adenosyl-L-homocysteine (R09736, EC 2.1.1.163). Catalysed by demethylmenaquinone methyltransferase / 2-methoxy-6-polyprenyl-1,4-benzoquinol methylase: Kcr_0794.
* 4-Hydroxy-3-polyprenylbenzoate => 2-Polyprenylphenol. 2-Polyprenylphenol + CO2 <=> 4-Hydroxy-3-polyprenylbenzoate (R04985, EC 4.1.1.98). Catalysed by 4-hydroxy-3-polyprenylbenzoate decarboxylase: Kcr_0485.
* 2-Polyprenyl-6-methoxy-1,4-benzoquinone + S-Adenosyl-L-methionine <=> 2-Polyprenyl-3-methyl-6-methoxy-1,4-benzoquinone + S-Adenosyl-L-homocysteine (R08774). Catalysed by demethylmenaquinone methyltransferase / 2-methoxy-6-polyprenyl-1,4-benzoquinol methylase: Kcr_0794.

## Compounds on the reference map, across all species
L-Tyrosine; 4-Hydroxybenzoate; p-Coumaroyl-CoA; Chorismate; Geranyl diphosphate; Geranylgeranyl diphosphate; Ubiquinol; Ubiquinone; trans-Cinnamate; Homogentisate; 4-Coumarate; Menaquinone; Isochorismate; 3-(4-Hydroxyphenyl)pyruvate; Phylloquinone; alpha-Tocopherol; gamma-Tocopherol; 2-Succinylbenzoate; 4-Hydroxybenzoyl-CoA; 2-Succinylbenzoyl-CoA; Phylloquinol; 1,4-Dihydroxy-2-naphthoate; (R)-3-(4-Hydroxyphenyl)lactate; 4-(beta-D-Glucosyloxy)benzoate; all-trans-Nonaprenyl diphosphate; Phytyl diphosphate; 2-Polyprenylphenol; (1R,6R)-6-Hydroxy-2-succinylcyclohexa-2,4-diene-1-carboxylate; Menaquinol; all-trans-Polyprenyl diphosphate; 4-Hydroxy-3-polyprenylbenzoate; Vitamin K1 epoxide; Spirodilactone; Geranylhydroquinone; 2-Phytyl-1,4-naphthoquinone; delta-Tocopherol; beta-Tocopherol; alpha-Tocotrienol; beta-Tocotrienol; gamma-Tocotrienol; delta-Tocotrienol; 1,4-Dihydroxy-2-naphthoyl-CoA; 2-Methyl-6-phytylquinol; 2,3-Dimethyl-5-phytylquinol; 2-Succinyl-5-enolpyruvyl-6-hydroxy-3-cyclohexene-1-carboxylate; Plastoquinol-9; Futalosine; Dehypoxanthine futalosine; Cyclic dehypoxanthine futalosine; 1,4-Dihydroxy-6-naphthoate; Shikonin; 2-Polyprenyl-6-hydroxyphenol; 2-Polyprenyl-6-methoxyphenol; 3,4-Dihydroxy-5-polyprenylbenzoate; 3-Methoxy-4-hydroxy-5-polyprenylbenzoate; 2-Polyprenyl-3-methyl-6-methoxy-1,4-benzoquinone; 2-Polyprenyl-3-methyl-5-hydroxy-6-methoxy-1,4-benzoquinone; 2-Methyl-6-solanyl-1,4-benzoquinol; Geranyl-hydroxybenzoate; 3''-Hydroxy-geranylhydroquinone; Deoxyshikonin; Dihydroechinofuran; Dihydroshikonofuran; Demethylmenaquinol; 2-Methoxy-6-all-trans-polyprenyl-1,4-benzoquinol; 5-Methoxy-2-methyl-3-(all-trans-polyprenyl)benzene-1,4-diol; 2,3-Epoxymenaquinone; 6-Geranylgeranyl-2-methylbenzene-1,4-diol; 6-Geranylgeranyl-2,3-dimethylbenzene-1,4-diol; 3-[(1-Carboxyvinyl)oxy]benzoate; 6-Amino-6-deoxyfutalosine; Demethylphylloquinol; 3-Demethylubiquinol; 2-Carboxy-1,4-naphthoquinone

## Related pathways
* Oxidative phosphorylation; Phenylalanine, tyrosine and tryptophan biosynthesis; Terpenoid backbone biosynthesis
